Organism: Petunia axillaris
Source: MapMan bin assignment (PLAZA 5.0)

Genes assigned to this bin (2):
- Peaxi162Scf00684g00585
- Peaxi162Scf01139g00002

MapMan bin: RNA biosynthesis > RNA polymerase II-dependent transcription > transcription co-activation > MEDIATOR complex > tail module > component MED3/MED27
Identifier: 15.3.4.4.3.2
Parent bin: RNA biosynthesis > RNA polymerase II-dependent transcription > transcription co-activation > MEDIATOR complex > tail module
